Folate metabolism in Paeniclostridium sordellii MGYG HGUT 00157
Subsystem of AGORA2 Paeniclostridium sordellii MGYG HGUT 00157, a genome-scale metabolic model of Paeniclostridium sordellii MGYG HGUT 00157, version 2.01. It holds 22 reactions and 17 genes.
Reactions are grouped by the subsystem they have in other AGORA2 strains.

- chorismate + L-glutamine -> 4-amino-4-deoxychorismate + L-glutamate in the cytoplasm. 4-amino-4-deoxychorismate synthase (EC 2.6.1.85), encoded by Paeniclostridium_sordellii_MGYG_HGUT_00157__.RAST.CDS.1932 or Paeniclostridium_sordellii_MGYG_HGUT_00157__.RAST.CDS.2308 or Paeniclostridium_sordellii_MGYG_HGUT_00157__.RAST.CDS.1933.
- 4-amino-4-deoxychorismate -> 4-Aminobenzoate + H+ + Pyruvate in the cytoplasm. 4-aminobenzoate synthase (EC 4.1.3.38), encoded by Paeniclostridium_sordellii_MGYG_HGUT_00157__.RAST.CDS.1934.
- 2-Amino-4-hydroxy-6-hydroxymethyl-7,8-dihydropteridine + 4-Aminobenzoate -> Dihydropteroate + H2O in the cytoplasm. dihydropteroate synthase (EC 2.5.1.15), encoded by Paeniclostridium_sordellii_MGYG_HGUT_00157__.RAST.CDS.1937.
- ATP + Dihydropteroate + L-glutamate -> ADP + 7,8-Dihydrofolate + H+ + phosphate in the cytoplasm. dihydrofolate synthase (EC 6.3.2.12), encoded by Paeniclostridium_sordellii_MGYG_HGUT_00157__.RAST.CDS.1000 and Paeniclostridium_sordellii_MGYG_HGUT_00157__.RAST.CDS.1000.
- 7,8-Dihydrofolate + NADP+ <-> Folate + NADPH in the cytoplasm. dihydrofolate reductase (EC 1.5.1.3), encoded by Paeniclostridium_sordellii_MGYG_HGUT_00157__.RAST.CDS.1594.
- 7,8-Dihydrofolate + H+ + NADPH <-> NADP+ + 5,6,7,8-Tetrahydrofolate in the cytoplasm. Dihydrofolate Reductase (EC 1.5.1.3), encoded by Paeniclostridium_sordellii_MGYG_HGUT_00157__.RAST.CDS.1594.
- ATP + L-glutamate + 5,6,7,8-Tetrahydrofolate -> ADP + H+ + phosphate + Tetrahydrofolyl-[Glu](2) in the cytoplasm. TetrahydrofolateL-glutamate gamma-ligase (ADP-forming) (EC 6.3.2.17), encoded by Paeniclostridium_sordellii_MGYG_HGUT_00157__.RAST.CDS.1000 and Paeniclostridium_sordellii_MGYG_HGUT_00157__.RAST.CDS.1000.
- ATP + Formate + 5,6,7,8-Tetrahydrofolate -> 10-Formyltetrahydrofolate + ADP + phosphate in the cytoplasm. Formate-Tetrahydrofolate Ligase (EC 6.3.2.17), encoded by Paeniclostridium_sordellii_MGYG_HGUT_00157__.RAST.CDS.489.
- 10-Formyltetrahydrofolate + ATP + 4 L-glutamate -> 10-formyltetrahydrofolate-[Glu](5) + ADP + 3 H2O + H+ + phosphate in the cytoplasm. Folylpolyglutamate Synthetase (10Fthf) (EC 6.3.2.17), encoded by Paeniclostridium_sordellii_MGYG_HGUT_00157__.RAST.CDS.1000 and Paeniclostridium_sordellii_MGYG_HGUT_00157__.RAST.CDS.1000.
- H2O + 5,10-Methenyltetrahydrofolate <-> 10-Formyltetrahydrofolate + H+ in the cytoplasm. Methenyltetrahydrofolate Cyclohydrolase (EC 3.5.4.9), encoded by Paeniclostridium_sordellii_MGYG_HGUT_00157__.RAST.CDS.489 or (Paeniclostridium_sordellii_MGYG_HGUT_00157__.RAST.CDS.491 and Paeniclostridium_sordellii_MGYG_HGUT_00157__.RAST.CDS.491).
- 5-Formiminotetrahydrofolate + L-glutamate <-> N-Formimidoyl-L-glutamate + H+ + 5,6,7,8-Tetrahydrofolate in the cytoplasm. Glutamate formiminotransferase (EC 2.1.2.5) @ Glutamate formyltransferase, encoded by Paeniclostridium_sordellii_MGYG_HGUT_00157__.RAST.CDS.1291.
- 2-Amino-4-hydroxy-6-hydroxymethyl-7,8-dihydropteridine diphosphate + 4-Aminobenzoate -> Dihydropteroate + Diphosphate in the cytoplasm. dihydropteroate synthase (EC 2.5.1.15), encoded by Paeniclostridium_sordellii_MGYG_HGUT_00157__.RAST.CDS.1937.
- Dihydroneopterin -> 2-Amino-4-hydroxy-6-hydroxymethyl-7,8-dihydropteridine + glycolaldehyde in the cytoplasm. dihydroneopterin aldolase (EC 4.1.2.25), encoded by Paeniclostridium_sordellii_MGYG_HGUT_00157__.RAST.CDS.1938.
- 2-Amino-4-hydroxy-6-hydroxymethyl-7,8-dihydropteridine + ATP -> 2-Amino-4-hydroxy-6-hydroxymethyl-7,8-dihydropteridine diphosphate + AMP + H+ in the cytoplasm. 2-amino-4-hydroxy-6-hydroxymethyldihydropteridine diphosphokinase (EC 2.7.6.3), encoded by Paeniclostridium_sordellii_MGYG_HGUT_00157__.RAST.CDS.1939.
- 5-Formiminotetrahydrofolate + 2 H+ <-> 5,10-Methenyltetrahydrofolate + Ammonium in the cytoplasm. Formiminotetrahydrofolate Cyclodeaminase (Ec 4.3.1.4) (EC 3.2.1.18), encoded by Paeniclostridium_sordellii_MGYG_HGUT_00157__.RAST.CDS.490 or Paeniclostridium_sordellii_MGYG_HGUT_00157__.RAST.CDS.1289.
- 5,10-Methylenetetrahydrofolate + NADP+ <-> 5,10-Methenyltetrahydrofolate + NADPH in the cytoplasm. Methylenetetrahydrofolate Dehydrogenase (NADP) (EC 1.5.1.5), encoded by Paeniclostridium_sordellii_MGYG_HGUT_00157__.RAST.CDS.491 and Paeniclostridium_sordellii_MGYG_HGUT_00157__.RAST.CDS.491.
- 5-formyltetrahydrofolate(2-) + ATP -> ADP + 5,10-Methenyltetrahydrofolate + phosphate in the cytoplasm. 5-Formethyltetrahydrofolate Cyclo-Ligase (EC 6.3.3.2), encoded by Paeniclostridium_sordellii_MGYG_HGUT_00157__.RAST.CDS.1989.
- 5-Methyltetrahydrofolate + NADP+ <-> 2 H+ + 5,10-Methylenetetrahydrofolate + NADPH in the cytoplasm. methylenetetrahydrofolate reductase NADPH2 (EC 1.5.1.20), encoded by Paeniclostridium_sordellii_MGYG_HGUT_00157__.RAST.CDS.493.
- GTP + H2O -> Formamidopyrimidine nucleoside triphosphate in the cytoplasm. GTP 7, 8-8, 9-Dihydrolase (EC 3.5.4.16), encoded by Paeniclostridium_sordellii_MGYG_HGUT_00157__.RAST.CDS.1936.
- Formamidopyrimidine nucleoside triphosphate + H2O -> 2,5-Diaminopyrimidine nucleoside triphosphate + Formate + H+ in the cytoplasm. Formamidopyrimidine Nucleoside Triphosphate 7, 8-8, 9-Dihydrolase (EC 3.5.4.16), encoded by Paeniclostridium_sordellii_MGYG_HGUT_00157__.RAST.CDS.1936.
- 2,5-Diaminopyrimidine nucleoside triphosphate -> 2,5-Diamino-6-(5-triphosphoryl-3,4-trihydroxy-2-oxopentyl)- amino-4-oxopyrimidine in the cytoplasm. GTP 7, 8-8, 9-Dihydrolase (EC 3.5.4.16), encoded by Paeniclostridium_sordellii_MGYG_HGUT_00157__.RAST.CDS.1936.
- 7,8-dihydroneopterin 3-triphosphate(4-) + H2O -> 2,5-Diamino-6-(5-triphosphoryl-3,4-trihydroxy-2-oxopentyl)- amino-4-oxopyrimidine in the cytoplasm. 2-Amino-4-Hydroxy-6- (Erythro-1, 2, 3-Trihydroxypropyl) Dihydropteridine Triphosphate 7, 8-8, 9-Dihydrolase (EC 3.5.4.16), encoded by Paeniclostridium_sordellii_MGYG_HGUT_00157__.RAST.CDS.1936.

Genes: Paeniclostridium_sordellii_MGYG_HGUT_00157__.RAST.CDS.1934, Paeniclostridium_sordellii_MGYG_HGUT_00157__.RAST.CDS.1932, Paeniclostridium_sordellii_MGYG_HGUT_00157__.RAST.CDS.2308, Paeniclostridium_sordellii_MGYG_HGUT_00157__.RAST.CDS.1933, Paeniclostridium_sordellii_MGYG_HGUT_00157__.RAST.CDS.1594, Paeniclostridium_sordellii_MGYG_HGUT_00157__.RAST.CDS.1000, Paeniclostridium_sordellii_MGYG_HGUT_00157__.RAST.CDS.1938, Paeniclostridium_sordellii_MGYG_HGUT_00157__.RAST.CDS.1937, Paeniclostridium_sordellii_MGYG_HGUT_00157__.RAST.CDS.490, Paeniclostridium_sordellii_MGYG_HGUT_00157__.RAST.CDS.1289, Paeniclostridium_sordellii_MGYG_HGUT_00157__.RAST.CDS.1989, Paeniclostridium_sordellii_MGYG_HGUT_00157__.RAST.CDS.489, Paeniclostridium_sordellii_MGYG_HGUT_00157__.RAST.CDS.1291, Paeniclostridium_sordellii_MGYG_HGUT_00157__.RAST.CDS.1939, Paeniclostridium_sordellii_MGYG_HGUT_00157__.RAST.CDS.493, Paeniclostridium_sordellii_MGYG_HGUT_00157__.RAST.CDS.491, Paeniclostridium_sordellii_MGYG_HGUT_00157__.RAST.CDS.1936